Pathway: Biotin metabolism - Moraxella canis
KEGG pathway mcah00780
Organism: Moraxella canis (Prokaryotes > Bacteria > other Gammaproteobacteria > Moraxella)
Derived from the reference map by orthology, which does not show that the pathway is active here.
Only part of this genome's gene assignments is listed here.
Class: Metabolism > Metabolism of cofactors and vitamins

Biotin biosynthesis, pimeloyl-ACP/CoA => biotin (module M00123, complete in this genome)
(1) Pimeloyl-[acyl-carrier protein] => 8-Amino-7-oxononanoate. Reaction R10124.
(2) New starting compound: Pimeloyl-CoA => 8-Amino-7-oxononanoate. Reaction R03210.
(3) 8-Amino-7-oxononanoate => 7,8-Diaminononanoate. S-Adenosyl-L-methionine + 8-Amino-7-oxononanoate <=> S-Adenosyl-4-methylthio-2-oxobutanoate + 7,8-Diaminononanoate (R03231, EC 2.6.1.62). Catalysed by adenosylmethionine---8-amino-7-oxononanoate aminotransferase: bioA (U0021_05680).
(4) 7,8-Diaminononanoate => Dethiobiotin. ATP + 7,8-Diaminononanoate + CO2 <=> ADP + Orthophosphate + Dethiobiotin (R03182, EC 6.3.3.3). Catalysed by dethiobiotin synthetase: bioD (U0021_05695).
(5) Dethiobiotin => Biotin. Dethiobiotin + Sulfur donor + 2 S-Adenosyl-L-methionine + 2 e- + 2 H+ <=> Biotin + 2 L-Methionine + 2 5'-Deoxyadenosine (R01078, EC 2.8.1.6). Catalysed by biotin synthase: bioB (U0021_07145).

Pimeloyl-ACP biosynthesis, BioC-BioH pathway, malonyl-ACP => pimeloyl-ACP (module M00572, partly present)
(1) Malonyl-[acyl-carrier protein] => Malonyl-[acp] methyl ester. Reaction R09543.
(2) Malonyl-[acp] methyl ester => 3-Ketoglutaryl-[acp] methyl ester. Malonyl-[acp] methyl ester + Malonyl-[acyl-carrier protein] <=> 3-Ketoglutaryl-[acp] methyl ester + CO2 + Acyl-carrier protein (R10115, EC 2.3.1.179). Catalysed by 3-oxoacyl-[acyl-carrier-protein] synthase II: fabF (U0021_04575).
(3) 3-Ketoglutaryl-[acp] methyl ester => 3-Hydroxyglutaryl-[acp] methyl ester. 3-Ketoglutaryl-[acp] methyl ester + NADPH + H+ <=> 3-Hydroxyglutaryl-[acp] methyl ester + NADP+ (R10116, EC 1.1.1.100). Catalysed by 3-oxoacyl-[acyl-carrier protein] reductase: U0021_07385.
(4) 3-Hydroxyglutaryl-[acp] methyl ester => Enoylglutaryl-[acp] methyl ester. 3-Hydroxyglutaryl-[acp] methyl ester <=> Enoylglutaryl-[acp] methyl ester + H2O (R10117, EC 4.2.1.59). Catalysed by 3-hydroxyacyl-[acyl-carrier-protein] dehydratase: fabZ (U0021_07850).
(5) Enoylglutaryl-[acp] methyl ester => Glutaryl-[acp] methyl ester. Reaction R10118.
(6) Glutaryl-[acp] methyl ester => 3-Ketopimeloyl-[acp] methyl ester. Glutaryl-[acp] methyl ester + Malonyl-[acyl-carrier protein] <=> 3-Ketopimeloyl-[acp] methyl ester + CO2 + Acyl-carrier protein (R10119, EC 2.3.1.179). Catalysed by 3-oxoacyl-[acyl-carrier-protein] synthase II: fabF.
(7) 3-Ketopimeloyl-[acp] methyl ester => 3-Hydroxypimeloyl-[acp] methyl ester. 3-Ketopimeloyl-[acp] methyl ester + NADPH + H+ <=> 3-Hydroxypimeloyl-[acp] methyl ester + NADP+ (R10120, EC 1.1.1.100). Catalysed by 3-oxoacyl-[acyl-carrier protein] reductase: U0021_07385.
(8) 3-Hydroxypimeloyl-[acp] methyl ester => Enoylpimeloyl-[acp] methyl ester. 3-Hydroxypimeloyl-[acp] methyl ester <=> Enoylpimeloyl-[acp] methyl ester + H2O (R10121, EC 4.2.1.59). Catalysed by 3-hydroxyacyl-[acyl-carrier-protein] dehydratase: fabZ.
(9) Enoylpimeloyl-[acp] methyl ester => Pimeloyl-[acyl-carrier protein] methyl ester. Reaction R10122.
(10) Pimeloyl-[acyl-carrier protein] methyl ester => Pimeloyl-[acyl-carrier protein]. Reaction R09725.

Further reactions
8-Amino-7-(carboxyamino)nonanoate => Dethiobiotin. 8-Amino-7-(carboxyamino)nonanoate + ATP <=> Dethiobiotin + ADP + Orthophosphate (R12934, EC 6.3.3.3). Catalysed by dethiobiotin synthetase: bioD.

Modules complete in this genome
Biotin biosynthesis, pimeloyl-ACP/CoA => biotin (M00123)
